Riboflavin metabolism - Natronosporangium hydrolyticum
KEGG pathway nhy00740
Organism: Natronosporangium hydrolyticum (Prokaryotes > Bacteria > Actinomycetota > Natronosporangium)
Genes are placed on KEGG's reference pathway by orthology. The organism may not use every step.
Class: Metabolism > Metabolism of cofactors and vitamins

Riboflavin biosynthesis, plants and bacteria, GTP => riboflavin/FMN/FAD (module M00125, complete in this genome):
Step 1: GTP => 2,5-Diamino-6-(5-phospho-D-ribosylamino)pyrimidin-4(3H)-one. GTP + 4 H2O <=> Formate + 2,5-Diamino-6-(5-phospho-D-ribosylamino)pyrimidin-4(3H)-one + 2 Orthophosphate (R00425, EC 3.5.4.25). Catalysed by GTP cyclohydrolase II: JQS43_13940; 3,4-dihydroxy 2-butanone 4-phosphate synthase / GTP cyclohydrolase II: JQS43_12375.
Step 2: 2,5-Diamino-6-(5-phospho-D-ribosylamino)pyrimidin-4(3H)-one => 5-Amino-6-(5'-phosphoribosylamino)uracil. 2,5-Diamino-6-(5-phospho-D-ribosylamino)pyrimidin-4(3H)-one + H2O <=> 5-Amino-6-(5'-phosphoribosylamino)uracil + Ammonia (R03459, EC 3.5.4.26). Catalysed by diaminohydroxyphosphoribosylaminopyrimidine deaminase / 5-amino-6-(5-phosphoribosylamino)uracil reductase: ribD (JQS43_12365).
Step 3: 5-Amino-6-(5'-phosphoribosylamino)uracil => 5-Amino-6-(5'-phospho-D-ribitylamino)uracil. 5-Amino-6-(5'-phospho-D-ribitylamino)uracil + NADP+ <=> 5-Amino-6-(5'-phosphoribosylamino)uracil + NADPH + H+ (R03458, EC 1.1.1.193). Catalysed by diaminohydroxyphosphoribosylaminopyrimidine deaminase / 5-amino-6-(5-phosphoribosylamino)uracil reductase: ribD.
Step 4: 5-Amino-6-(5'-phospho-D-ribitylamino)uracil => 5-Amino-6-(1-D-ribitylamino)uracil. 5-Amino-6-(5'-phospho-D-ribitylamino)uracil + H2O <=> 5-Amino-6-(1-D-ribitylamino)uracil + Orthophosphate (R07280, EC 3.1.3.104). Catalysed by FMN hydrolase / 5-amino-6-(5-phospho-D-ribitylamino)uracil phosphatase: JQS43_00705.
Step 5: New starting compound: D-Ribulose 5-phosphate => L-3,4-Dihydroxybutan-2-one 4-phosphate. D-Ribulose 5-phosphate <=> L-3,4-Dihydroxybutan-2-one 4-phosphate + Formate (R07281, EC 4.1.99.12). Catalysed by 3,4-dihydroxy 2-butanone 4-phosphate synthase / GTP cyclohydrolase II: JQS43_12375.
Step 6: 5-Amino-6-(1-D-ribitylamino)uracil + L-3,4-Dihydroxybutan-2-one 4-phosphate => 6,7-Dimethyl-8-(D-ribityl)lumazine. 5-Amino-6-(1-D-ribitylamino)uracil + L-3,4-Dihydroxybutan-2-one 4-phosphate <=> 6,7-Dimethyl-8-(D-ribityl)lumazine + 2 H2O + Orthophosphate (R04457, EC 2.5.1.78). Catalysed by 6,7-dimethyl-8-ribityllumazine synthase: JQS43_12380.
Step 7: 6,7-Dimethyl-8-(D-ribityl)lumazine => Riboflavin. 2 6,7-Dimethyl-8-(D-ribityl)lumazine <=> Riboflavin + 5-Amino-6-(1-D-ribitylamino)uracil (R00066, EC 2.5.1.9). Catalysed by riboflavin synthase: JQS43_12370.
Step 8: Riboflavin => FMN. ATP + Riboflavin <=> ADP + FMN (R00549, EC 2.7.1.26). Catalysed by riboflavin kinase / FMN adenylyltransferase: JQS43_17990.
Step 9: FMN => FAD. ATP + FMN <=> Diphosphate + FAD (R00161, EC 2.7.7.2). Catalysed by riboflavin kinase / FMN adenylyltransferase: JQS43_17990.

Further reactions:
  FMN => Riboflavin. FMN + H2O <=> Riboflavin + Orthophosphate (R00548, EC 3.1.3.102). Catalysed by FMN hydrolase / 5-amino-6-(5-phospho-D-ribitylamino)uracil phosphatase: JQS43_00705.
  Reduced FMN => Dimethylbenzimidazole. Reduced FMN + Oxygen <=> Dimethylbenzimidazole + D-Erythrose 4-phosphate + H2O (R09083, EC 1.13.11.79). Catalysed by 5,6-dimethylbenzimidazole synthase: bluB (JQS43_15980).
  Dimethylallyl phosphate + Reduced FMN => Prenylated FMNH2. Dimethylallyl phosphate + Reduced FMN <=> Prenylated FMNH2 + Orthophosphate (R11225, EC 2.5.1.129). Catalysed by flavin prenyltransferase: JQS43_01220.
  FMN => Reduced FMN. Reduced FMN + NADP+ <=> FMN + NADPH + H+ (R05706, EC 1.5.1.38). Catalysed by FMN reductase: JQS43_23505.

Compounds on the reference map, across all species:
FAD; GTP; FMN; D-Ribulose 5-phosphate; Dimethylallyl diphosphate; Riboflavin; Ribitol; Reduced riboflavin; 5-Amino-6-(5'-phosphoribosylamino)uracil; 2,5-Diamino-6-(5-phospho-D-ribosylamino)pyrimidin-4(3H)-one; FADH2; Prenol; Lumichrome; Reduced FMN; Dimethylbenzimidazole; 6,7-Dimethyl-8-(D-ribityl)lumazine; 5-Amino-6-(5'-phospho-D-ribitylamino)uracil; 5-Amino-6-(1-D-ribitylamino)uracil; 7-Hydroxy-6-methyl-8-ribityllumazine; L-3,4-Dihydroxybutan-2-one 4-phosphate; 2-Amino-5-formylamino-6-(5-phospho-D-ribosylamino)pyrimidin-4(3H)-one; 2,5-Diamino-6-(5-phospho-D-ribitylamino)pyrimidin-4(3H)-one; Dimethylallyl phosphate; Prenylated FMNH2

Modules complete in this genome:
  Riboflavin biosynthesis, plants and bacteria, GTP => riboflavin/FMN/FAD (M00125)

Related pathways:
  Pentose phosphate pathway; Pentose and glucuronate interconversions; Purine metabolism; Porphyrin metabolism; Terpenoid backbone biosynthesis
